Organism: Paraglaciecola mesophila. Proteins placed by automatic annotation (unreviewed entries).

Sub-pathway: heme O from protoheme
Step 1 of 1: heme o synthase (EC 2.5.1.141). Genes: cyoE (FX988_01402, A0A857JKL1), cyoE (FX988_02711, A0A857JPI4)
  heme b + (2E,6E)-farnesyl diphosphate + H2O = Fe(II)-heme o + diphosphate [RHEA:28070]

Pathway: heme O biosynthesis (porphyrin-containing compound metabolism) in Paraglaciecola mesophila.
